16bestgem Desmarestia herbacea MALE: NAD biosynthesis from 2-amino-3-carboxymuconate semialdehyde
Organism: Desmarestia herbacea
4 reactions and 5 genes.

reaction | equation | compartment | EC | gene rule | PMID
rxn02989 | 2-amino-3-carboxymuconate-6-semialdehyde → quinolinate + H2O + H+ | cytosol | - | - | -
Nicotinate-nucleotide:pyrophosphate phosphoribosyltransferase | 5-phospho-α-D-ribose 1-diphosphate + quinolinate + 2 H+ → β-nicotinate D-ribonucleotide + diphosphate + CO2 | cytosol | - | (D_herbacea_M_contig4_10080_1) or (D_herbacea_M_contig78_14786_1) | -
nicotinate-nucleotide adenylyltransferase | β-nicotinate D-ribonucleotide + ATP + H+ → nicotinate adenine dinucleotide + diphosphate | cytosol | - | (D_herbacea_M_contig82_15181_1) or (D_herbacea_M_contig97_16103_1) | -
Deamido-NAD+:L-glutamine amido-ligase (AMP-forming) | ATP + nicotinate adenine dinucleotide + L-glutamine + H2O → H+ + L-glutamate + AMP + diphosphate + NAD+ | cytosol | - | D_herbacea_M_contig290_7879_1 | -

Genes: D_herbacea_M_contig290_7879_1, D_herbacea_M_contig82_15181_1, D_herbacea_M_contig97_16103_1, D_herbacea_M_contig4_10080_1, D_herbacea_M_contig78_14786_1